MapMan bin: Protein modification > acetylation > N-terminal acetylase (NAA70)
Species: Vanilla planifolia
Database: MapMan bin assignment (PLAZA 5.0)
Identifier: 18.2.6
Parent bin: Protein modification > acetylation

Genes assigned to this bin (1):
- HPP92_014717
